RNA biosynthesis > transcriptional regulation > Homeobox  transcription factor superfamily > transcription factor (NDX)
Oryza sativa Kitaake, MapMan bin assignment (PLAZA 5.0)

Identifier: 15.5.3.11
Parent bin: RNA biosynthesis > transcriptional regulation > Homeobox  transcription factor superfamily

Genes assigned to this bin (1):
- OsKitaake05g061300
